L-phenylalanine degradation in Rhodamnia argentea

Class: Amino-acid degradation. Proteins placed by automatic annotation (unreviewed entries).

Sub-pathway: acetoacetate and fumarate from L-phenylalanine
Step 6 of 6: fumarylacetoacetase (EC 3.7.1.2). Genes: LOC115731590 (A0A8B8N6Q0)
  4-fumarylacetoacetate + H2O = acetoacetate + fumarate + H(+) [RHEA:10244]
